PKD1L2
Organism: Homo sapiens
Evidence: text mining, prediction, high-throughput screens or automatic expansion of pathway diagrams; not curated as such by hand
Identifier: Q7Z442
Protein name: Polycystin-1-like protein 2

Text-mined or predicted regulation:
1. Transcription factors without a cited paper, each regulates transcription of PKD1L2: ATF1, ATF7, CBX2, CLOCK, CUX1, MAFG, MBD3, MNT, NCOA2, NRF1, POU2F1, TFAP2A, TFAP4, USF1, USF2, ZC3H8, ZNF384 [ReMap, DoRothEA confidence D]; CEBPA [HOCOMOCO, PAZAR, DoRothEA confidence C]; CTCF, EGR1, ESR1, FOS, FOXA1, GATA3, HIF1A, HNF4A, MITF, SOX2, STAT1 [PAZAR, DoRothEA confidence D]; TFAP2C [PAZAR, ReMap, DoRothEA confidence B]